Lipopolysaccharide biosynthesis - Bacteroides caecimuris
KEGG pathway bcae00540
Organism: Bacteroides caecimuris (Prokaryotes > Bacteria > Bacteroidota > Bacteroides)
The steps and any description are KEGG's general ones. This genome's genes are matched to them by orthology.
Only part of this genome's gene assignments is listed here.
Class: Metabolism > Glycan biosynthesis and metabolism

Lipopolysaccharide (LPS) is the major component of the outer membrane of Gram-negative bacteria consisting of three domains: a hydrophobic anchor called lipid A, a non-repeating core oligosaccharide (OS) and a repetitive glycan polymer called O-antigen or O-polysaccharide (O-PS). The enzymes for the biosynthesis of lipid A are well conserved among Gram-negative bacterial species. The core OS connecting lipid A with O-antigen is divided into inner and outer parts. Five core types, K-12 and R1-R4, are identified in Escherichia coli, with the common inner part composed of Kdo (ketodeoxyoctulosonic acid) and Hep (heptose) residues and the outer part made of various sugar residues. O-antigen is the most variable part used for serotyping of pathogenic Escherichia coli, where about 170 types are known. All three domains are involved in toxicity, pathogenicity, antimicrobial resistance and other activities.

KDO2-lipid A biosynthesis, Raetz pathway, LpxL-LpxM type (module M00060, partly present)
Step 1: UDP-N-acetyl-alpha-D-glucosamine => UDP-3-O-(3-hydroxytetradecanoyl)-N-acetylglucosamine. (3R)-3-Hydroxytetradecanoyl-[acyl-carrier protein] + UDP-N-acetyl-alpha-D-glucosamine <=> Acyl-carrier protein + UDP-3-O-(3-hydroxytetradecanoyl)-N-acetylglucosamine (R04567, EC 2.3.1.129). Catalysed by UDP-N-acetylglucosamine acyltransferase: A4V03_02540.
Step 2: UDP-3-O-(3-hydroxytetradecanoyl)-N-acetylglucosamine => UDP-3-O-(3-hydroxytetradecanoyl)-D-glucosamine. UDP-3-O-(3-hydroxytetradecanoyl)-N-acetylglucosamine + H2O <=> UDP-3-O-(3-hydroxytetradecanoyl)-D-glucosamine + Acetate (R04587, EC 3.5.1.108). Catalysed by UDP-3-O-[3-hydroxymyristoyl] N-acetylglucosamine deacetylase / 3-hydroxyacyl-[acyl-carrier-protein] dehydratase: A4V03_02545.
Step 3: UDP-3-O-(3-hydroxytetradecanoyl)-D-glucosamine => UDP-2,3-bis(3-hydroxytetradecanoyl)glucosamine. UDP-3-O-(3-hydroxytetradecanoyl)-D-glucosamine + (3R)-3-Hydroxytetradecanoyl-[acyl-carrier protein] <=> UDP-2,3-bis(3-hydroxytetradecanoyl)glucosamine + Acyl-carrier protein (R04550, EC 2.3.1.191). Catalysed by UDP-3-O-[3-hydroxymyristoyl] glucosamine N-acyltransferase: A4V03_02550.
Step 4: UDP-2,3-bis(3-hydroxytetradecanoyl)glucosamine => Lipid X. UDP-2,3-bis(3-hydroxytetradecanoyl)glucosamine + H2O <=> UMP + Lipid X (R04549, EC 3.6.1.54). Catalysed by UDP-2,3-diacylglucosamine hydrolase: A4V03_00625.
Step 5: UDP-2,3-bis(3-hydroxytetradecanoyl)glucosamine + Lipid X => Lipid A disaccharide. UDP-2,3-bis(3-hydroxytetradecanoyl)glucosamine + Lipid X <=> UDP + Lipid A disaccharide (R04606, EC 2.4.1.182). Catalysed by lipid-A-disaccharide synthase: A4V03_01925.
Step 6: Lipid A disaccharide => 2,3,2'3'-Tetrakis(3-hydroxytetradecanoyl)-D-glucosaminyl-1,6-beta-D-glucosamine 1,4'-bisphosphate. ATP + Lipid A disaccharide <=> ADP + 2,3,2'3'-Tetrakis(3-hydroxytetradecanoyl)-D-glucosaminyl-1,6-beta-D-glucosamine 1,4'-bisphosphate (R04657, EC 2.7.1.130). Catalysed by tetraacyldisaccharide 4'-kinase: A4V03_14855.
Step 7: 2,3,2'3'-Tetrakis(3-hydroxytetradecanoyl)-D-glucosaminyl-1,6-beta-D-glucosamine 1,4'-bisphosphate => 3-Deoxy-D-manno-octulosonyl-lipid IV(A). 2,3,2'3'-Tetrakis(3-hydroxytetradecanoyl)-D-glucosaminyl-1,6-beta-D-glucosamine 1,4'-bisphosphate + CMP-3-deoxy-D-manno-octulosonate <=> 3-Deoxy-D-manno-octulosonyl-lipid IV(A) + CMP (R04658, EC 2.4.99.12). Catalysed by 3-deoxy-D-manno-octulosonic-acid transferase: A4V03_16470.
Step 8: 3-Deoxy-D-manno-octulosonyl-lipid IV(A) => KDO2-lipid IVA. 3-Deoxy-D-manno-octulosonyl-lipid IV(A) + CMP-3-deoxy-D-manno-octulosonate <=> KDO2-lipid IVA + CMP (R05074, EC 2.4.99.13). Catalysed by 3-deoxy-D-manno-octulosonic-acid transferase: A4V03_16470.
Step 9: KDO2-lipid IVA => Lauroyl-KDO2-lipid IV(A). Dodecanoyl-[acyl-carrier protein] + KDO2-lipid IVA <=> Lauroyl-KDO2-lipid IV(A) + Acyl-carrier protein (R05146, EC 2.3.1.241). Catalysed by Kdo2-lipid IVA lauroyltransferase/acyltransferase: A4V03_13855.
Step 10: Lauroyl-KDO2-lipid IV(A) => KDO2-lipid A. Reaction R05075.

Further reactions
* Octadecanoyl-[acyl-carrier protein] + H. pylori KDO2-lipid IVA <=> Stearoyl-KDO2-lipid IVA + Acyl-carrier protein (R12193, EC 2.3.1.-). Catalysed by Kdo2-lipid IVA lauroyltransferase/acyltransferase: A4V03_13855.
* 3-Deoxy-D-manno-octulosonyl-lipid IV(A) + CMP-3-deoxy-D-manno-octulosonate <=> Di[3-deoxy-D-manno-octulosonyl]-lipid IV(A) + CMP (R06285, EC 2.4.99.13). Catalysed by 3-deoxy-D-manno-octulosonic-acid transferase: A4V03_16470.
